MapMan bin: Solute transport > carrier-mediated transport > MOP superfamily > lipid-linked oligosaccharide transporter (RFT)
Species: Schrenkiella parvula
Database: MapMan bin assignment (PLAZA 5.0)
Identifier: 24.2.4.2
Parent bin: Solute transport > carrier-mediated transport > MOP superfamily

Genes assigned to this bin (1):
- Sp6g35240
